IMP biosynthesis via de novo pathway in Actinoplanes xinjiangensis

Class: Purine metabolism. Proteins placed by automatic annotation (unreviewed entries).

Sub-pathway: IMP from 5-formamido-1-(5-phospho-D-ribosyl)imidazole-4-carboxamide
Step 1 of 1: IMP cyclohydrolase (EC 3.5.4.10); phosphoribosylaminoimidazolecarboxamide formyltransferase (EC 2.1.2.3). Genes: purH (BC793_115256, A0A316F9K4)
  IMP + H2O = 5-formamido-1-(5-phospho-D-ribosyl)imidazole-4-carboxamide [RHEA:18445]
  (6R)-10-formyltetrahydrofolate + 5-amino-1-(5-phospho-beta-D-ribosyl)imidazole-4-carboxamide = 5-formamido-1-(5-phospho-D-ribosyl)imidazole-4-carboxamide + (6S)-5,6,7,8-tetrahydrofolate [RHEA:22192]

Sub-pathway: N(1)-(5-phospho-D-ribosyl)glycinamide from 5-phospho-alpha-D-ribose 1-diphosphate
Step 1 of 2: amidophosphoribosyltransferase (EC 2.4.2.14). Genes: purF (BC793_123109, A0A316F4G7)
  5-phospho-beta-D-ribosylamine + L-glutamate + diphosphate = 5-phospho-alpha-D-ribose 1-diphosphate + L-glutamine + H2O [RHEA:14905]
Step 2 of 2: phosphoribosylamine--glycine ligase (EC 6.3.4.13). Genes: purD (BC793_12395, A0A316F5K8)
  5-phospho-beta-D-ribosylamine + glycine + ATP = N(1)-(5-phospho-beta-D-ribosyl)glycinamide + ADP + phosphate + H(+) [RHEA:17453]

Sub-pathway: N(2)-formyl-N(1)-(5-phospho-D-ribosyl)glycinamide from N(1)-(5-phospho-D-ribosyl)glycinamide (10-formyl THF route)
Step 1 of 1: phosphoribosylglycinamide formyltransferase 1 (EC 2.1.2.2). Genes: purN (BC793_115255, A0A316F6Y1)
  N(1)-(5-phospho-beta-D-ribosyl)glycinamide + (6R)-10-formyltetrahydrofolate = N(2)-formyl-N(1)-(5-phospho-beta-D-ribosyl)glycinamide + (6S)-5,6,7,8-tetrahydrofolate + H(+) [RHEA:15053]

Sub-pathway: 5-amino-1-(5-phospho-D-ribosyl)imidazole from N(2)-formyl-N(1)-(5-phospho-D-ribosyl)glycinamide
Step 1 of 2: phosphoribosylformylglycinamidine synthase (EC 6.3.5.3). Genes: purS (BC793_123105, A0A316F5L8), purL (BC793_123107, A0A316FN73)
  N(2)-formyl-N(1)-(5-phospho-beta-D-ribosyl)glycinamide + L-glutamine + ATP + H2O = 2-formamido-N(1)-(5-O-phospho-beta-D-ribosyl)acetamidine + L-glutamate + ADP + phosphate + H(+) [RHEA:17129]
Step 1 of 2: phosphoribosylformylglycinamidine synthase (EC 6.3.5.3); glutaminase (EC 3.5.1.2). Genes: purQ (BC793_123106, A0A316F6L6)
  N(2)-formyl-N(1)-(5-phospho-beta-D-ribosyl)glycinamide + L-glutamine + ATP + H2O = 2-formamido-N(1)-(5-O-phospho-beta-D-ribosyl)acetamidine + L-glutamate + ADP + phosphate + H(+) [RHEA:17129]
  L-glutamine + H2O = L-glutamate + NH4(+) [RHEA:15889]
Step 2 of 2: phosphoribosylformylglycinamidine cyclo-ligase (EC 6.3.3.1). Genes: purM (BC793_123110, A0A316F654)
  2-formamido-N(1)-(5-O-phospho-beta-D-ribosyl)acetamidine + ATP = 5-amino-1-(5-phospho-beta-D-ribosyl)imidazole + ADP + phosphate + H(+) [RHEA:23032]

Sub-pathway: 5-amino-1-(5-phospho-D-ribosyl)imidazole-4-carboxylate from 5-amino-1-(5-phospho-D-ribosyl)imidazole (N5-CAIR route)
Step 1 of 2: 5-(carboxyamino)imidazole ribonucleotide synthase (EC 6.3.4.18). Genes: purK (BC793_11896, A0A316F6B7)
  5-amino-1-(5-phospho-beta-D-ribosyl)imidazole + hydrogencarbonate + ATP = 5-carboxyamino-1-(5-phospho-D-ribosyl)imidazole + ADP + phosphate + 2 H(+) [RHEA:19317]
Step 2 of 2: 5-(carboxyamino)imidazole ribonucleotide mutase (EC 5.4.99.18). Genes: purE (BC793_11897, A0A316F4Z1)
  5-carboxyamino-1-(5-phospho-D-ribosyl)imidazole + H(+) = 5-amino-1-(5-phospho-D-ribosyl)imidazole-4-carboxylate [RHEA:13193]

Sub-pathway: 5-amino-1-(5-phospho-D-ribosyl)imidazole-4-carboxamide from 5-amino-1-(5-phospho-D-ribosyl)imidazole-4-carboxylate
Step 1 of 2: phosphoribosylaminoimidazolesuccinocarboxamide synthase (EC 6.3.2.6). Genes: purC (BC793_10975, A0A316FFE5)
  5-amino-1-(5-phospho-D-ribosyl)imidazole-4-carboxylate + L-aspartate + ATP = (2S)-2-[5-amino-1-(5-phospho-beta-D-ribosyl)imidazole-4-carboxamido]succinate + ADP + phosphate + 2 H(+) [RHEA:22628]
Step 2 of 2: adenylosuccinate lyase (EC 4.3.2.2). Genes: BC793_123103 (A0A316F3U6)
  N(6)-(1,2-dicarboxyethyl)-AMP = fumarate + AMP [RHEA:16853]
  (2S)-2-[5-amino-1-(5-phospho-beta-D-ribosyl)imidazole-4-carboxamido]succinate = 5-amino-1-(5-phospho-beta-D-ribosyl)imidazole-4-carboxamide + fumarate [RHEA:23920]

Sub-pathway: formate from 10-formyl-5,6,7,8-tetrahydrofolate
Step 1 of 1: formyltetrahydrofolate deformylase (EC 3.5.1.10). Genes: purU (BC793_1061, A0A316FGP3)
  (6R)-10-formyltetrahydrofolate + H2O = (6S)-5,6,7,8-tetrahydrofolate + formate + H(+) [RHEA:19833]
